A KEGG organism pathway
Organism: Buteo buteo (common buzzard) (Eukaryotes > Animals > Birds > Accipitriformes)
Derived from the reference map by orthology, which does not show that the pathway is active here.
Only part of this genome's gene assignments is listed here.

Interactions and regulation (reference wiring, genes placed by orthology)
- Key: -> activation, -| inhibition, => induced expression, =| repressed expression, --- binding, -+- dissociation, ..> indirect effect, -/- lost interaction, ... state change.
- L-Glutamate is linked to GRM5, GRM2 group (GRM2, GRM3, GRM4, GRM7, GRM8), GRIN3A group (GRIN3A, GRIN3B, GRIN1, GRIN2A, GRIN2C, GRIN2D), GRIA1 group (GRIA1, GRIA2, GRIA3, GRIA4), GRIK1 group (GRIK1, GRIK2, GRIK3, GRIK4) and SLC1A2 group (SLC1A2, SLC1A3, SLC1A7, 142035799 [SLC1A6], 142035778 [SLC1A7]) (relation type not given)
- GRM5 -> 142027323 [GNAQ]; GNAS
- 142027323 [GNAQ] -> PLCB1 group (PLCB1, PLCB4, PLCB2, PLCB3)
- PLCB1 group is linked to PRKCA/PRKCB via Diacylglycerol
- GNAS -> ADCY1 group (ADCY1, ADCY2, ADCY3, ADCY5, ADCY6, ADCY7, ADCY8, ADCY9)
- ADCY1 group is linked to PRKACB/142029950 [PKA] via 3',5'-Cyclic AMP
- GRM2 group -> GNB5 group (GNB5, GNAI1, GNAI2, GNAI3, GNAO1, GNB1, GNG4, GNG5, GNG7, GNG10, GNGT2, GNG12, 142040964 [GNG11])
- GNB5 group -| ADCY2 group (ADCY1, ADCY2, ADCY3, ADCY5, ADCY6, ADCY7, ADCY8, ADCY9, GABRR3, GABRR2, 142039623 [GABRR])
- Calcium cation/Sodium cation is linked to GRIN3A group (relation type not given)
- Sodium cation is linked to GRIA1 group (relation type not given)
- L-Adrenaline/L-Noradrenaline is linked to ADRA1D/ADRA1B/ADRA1A, ADRB1/ADRB2, ADRA2A group (ADRA2A, ADRA2B, ADRA2C, 142044294 [ADRA2C]) and SLC6A2 (relation type not given)
- ADRA1D/ADRA1B/ADRA1A -> GNA11/142027323 [GNAQ]
- GNA11/142027323 [GNAQ] -> PLCB1 group
- ADRA2A group -> GNB5 group
- GNB5 group -| ADCY1 group
- ADRB1/ADRB2 -> GNAS
- L-Adrenaline/L-Noradrenaline is linked to SLC18A2/SLC18A1 (relation type not given)
- Sodium cation/Calcium cation is linked to GRIK1 group (relation type not given)
- L-Glutamate is linked to SLC17A7/SLC17A6/SLC17A8 (relation type not given)
- Histamine is linked to HRH1 and HRH2/142036853 [HRH2] (relation type not given)
- HRH2/142036853 [HRH2] -> GNAS
- HRH1 -> GNA11/142027323 [GNAQ]
- Histamine is linked to SLC18A2/SLC18A1 (relation type not given)
- 4-Aminobutanoate is linked to GABBR1/GABBR2, GABRR3 group (GABRR3, GABRR2, GABRA2, GABRA4, GABRA3, GABRA1, GABRA6, GABRA5, GABRB1, GABRB2, GABRB3, GABRD, GABRG1, GABRG2, GABRG3, GABRP, 142039623 [GABRR], 142043167 [GABRE], 142030669 [GABRP], 142043006 [GABRQ]) and SLC6A11/142042253 [SLC6A12]/142042260 [SLC6A13] (relation type not given)
- GABBR1/GABBR2 -> GNB5 group
- Glycine is linked to GLRA1/GLRA3 and SLC6A9/SLC6A5 (relation type not given)
- Cl- is linked to GLRA1/GLRA3 (relation type not given)
- 4-Aminobutanoate is linked to SLC32A1/142034869 [SLC32A] (relation type not given)
- ATP/ADP/UTP is linked to P2RY1 group (P2RY1, P2RY2, P2RY4, 142032560 [P2RY2]) (relation type not given)
- P2RY1 group -> GNA11/142027323 [GNAQ]
- Acetylcholine is linked to CHRM3/CHRM5, CHRM2 and CHRNA3 group (CHRNA3, CHRNA4, CHRNB2, CHRNB4, CHRNA6) (relation type not given)
- CHRM2 -> GNB5 group
- CHRM3/CHRM5 -> GNA11/142027323 [GNAQ]
- Glycine is linked to SLC32A1/142034869 [SLC32A] (relation type not given)
- ADP/UDP-glucose is linked to P2RY13/P2RY12 (relation type not given)
- P2RY13/P2RY12 -> GNB5 group
- ATP is linked to P2RX3 group (P2RX3, P2RX5, P2RX6, 142040604 [P2RX3], 142037202 [P2RX4]) (relation type not given)
- ATP is linked to ADORA1 (relation type not given)
- ADORA1 -> GNAS
- Adenosine is linked to ADORA2A/ADORA2B (relation type not given)
- ADORA2A/ADORA2B -> GNB5 group
- Sodium cation/Calcium cation is linked to P2RX3 group (relation type not given)
- ACHE is linked to CHAT via Choline
- CHAT is linked to SLC18A3 via Acetylcholine
- Sodium cation/Calcium cation is linked to CHRNA3 group (relation type not given)
- POMC -> MC3R/MC4R
- MC3R/MC4R -> GNAS
- Dopamine is linked to DRD1 and DRD2/DRD3/DRD4 (relation type not given)
- DRD1 -> 142027323 [GNAQ]
- DRD2/DRD3/DRD4 -> GNB5 group
- GNB5 group -| ADCY5
- GNAL/GNAS -> ADCY5
- ADCY5 is linked to PRKACB/142029950 [PKA] via 3',5'-Cyclic AMP
- Dopamine is linked to SLC18A2/SLC18A1 (relation type not given)
- AGRP -| MC3R/MC4R
- POMC -> OPRD1/OPRK1/OPRM1
- OPRD1/OPRK1/OPRM1 -> GNB5 group
- PDYN -> OPRD1/OPRK1/OPRM1
- TAC1 -> TACR1
- TACR1 -> GNA11/142027323 [GNAQ]
- Serotonin is linked to HTR2B/HTR2A/HTR2C, HTR6/HTR7/142036845 [HTR7], HTR1A group (HTR1A, HTR1F, HTR1E, HTR1B, HTR1D, HTR5A, 142031676 [HTR5]), 142034261 [HTR3] and SLC6A4/142036418 [SLC6A4] (relation type not given)
- HTR1A group -> GNB5 group
- HTR6/HTR7/142036845 [HTR7] -> GNAS
- HTR2B/HTR2A/HTR2C -> GNA11/142027323 [GNAQ]
- Sodium cation is linked to 142034261 [HTR3] (relation type not given)
- Serotonin is linked to SLC18A2/SLC18A1 (relation type not given)

Genes
- CHAT (142030625): choline O-acetyltransferase [K00623; EC 2.3.1.6]
- ACHE (142037738): acetylcholinesterase [K01049; EC 3.1.1.7]
- PRKCA (142038668): protein kinase C alpha type isoform X1 [K02677; EC 2.7.11.13]
- CHRM2 (142041883): muscarinic acetylcholine receptor M2 [K04130]
- CHRM3 (142037603): muscarinic acetylcholine receptor M3 [K04131]
- CHRM5 (142032155): muscarinic acetylcholine receptor M5 [K04133]
- ADRA1A (142038293): adrenergic receptor alpha-1A [K04135]
- ADRA1B (142044376): adrenergic receptor alpha-1B [K04136]
- ADRA1D (142040204): adrenergic receptor alpha-1D [K04137]
- ADRA2A (142030354): adrenergic receptor alpha-2A [K04138]
- ADRA2B (142037666): adrenergic receptor alpha-2B [K04139]
- ADRA2C (142036948): adrenergic receptor alpha-2C [K04140]
- 142044294: adrenergic receptor alpha-2C [K04140]
- ADRB1 (142030368): adrenergic receptor beta-1 [K04141]
- ADRB2 (142044332): adrenergic receptor beta-2 [K04142]
- DRD1 (142044196): dopamine receptor D1 [K04144]
- DRD2 (142034914): dopamine receptor D2 [K04145]
- DRD3 (142034059): dopamine receptor D3 [K04146]
- DRD4 (142039992): dopamine receptor D4 [K04147]
- HRH1 (142042684): histamine receptor H1 [K04149]
- 142036853: histamine receptor H2 [K04150]
- HRH2 (142044387): histamine receptor H2 [K04150]
- HTR1A (142026765): 5-hydroxytryptamine receptor 1 [K04153]
- HTR1F (142034033): 5-hydroxytryptamine receptor 1 [K04153]
- HTR1E (142039620): 5-hydroxytryptamine receptor 1 [K04153]
- HTR1B (142039703): 5-hydroxytryptamine receptor 1 [K04153]
- HTR1D (142039915): 5-hydroxytryptamine receptor 1 [K04153]
- HTR2B (142033329): 5-hydroxytryptamine receptor 2 [K04157]
- HTR2A (142039552): 5-hydroxytryptamine receptor 2 [K04157]
- HTR2C (142043233): 5-hydroxytryptamine receptor 2 [K04157]
- HTR5A (142028595): 5-hydroxytryptamine receptor 5 [K04161]
- 142031676: 5-hydroxytryptamine receptor 5 [K04161]
- HTR6 (142030946): 5-hydroxytryptamine receptor 6 [K04162]
- HTR7 (142030490): 5-hydroxytryptamine receptor 7 [K04163]
- 142036845: 5-hydroxytryptamine receptor 7 [K04163]
- MC3R (142028743): melanocortin 3 receptor [K04201]
- MC4R (142042333): melanocortin 4 receptor [K04202]
- OPRD1 (142040642): delta-type opioid receptor [K04213]
- OPRK1 (142029469): kappa-type opioid receptor [K04214]
- OPRM1 (142034977): mu-type opioid receptor [K04215]
- TACR1 (142038319): tachykinin receptor 1 [K04222]
- ADORA1 (142043619): adenosine receptor A1 [K04265]
- ADORA2A (142037343): adenosine receptor A2a [K04266]
- ADORA2B (142033128): adenosine receptor A2b [K04267]
- 142032560: P2Y purinoceptor 2 [K04269]
- P2RY2 (142041433): P2Y purinoceptor 2 [K04269]
- P2RY1 (142032535): P2Y purinoceptor 1 [K04270]
- P2RY4 (142043046): P2Y purinoceptor 4 [K04271]
- P2RY12 (142032529): P2Y purinoceptor 12 [K04298]
- 142029950: protein kinase A [K04345; EC 2.7.11.11]
- PRKACB (142036105): protein kinase A [K04345; EC 2.7.11.11]
- GNG12 (142035312): guanine nucleotide-binding protein G(I)/G(S)/G(O) subunit gamma-12 [K04347]
- GNAO1 (142036774): guanine nucleotide-binding protein G(o) subunit alpha isoform X1 [K04534]
- GNB1 (142030823): guanine nucleotide-binding protein G(I)/G(S)/G(T) subunit beta-1 [K04536]
- GNB5 (142039090): guanine nucleotide-binding protein subunit beta-5 [K04539]
- GNG4 (142037605): guanine nucleotide-binding protein G(I)/G(S)/G(O) subunit gamma-4 [K04541]
- GNG5 (142036099): guanine nucleotide-binding protein G(I)/G(S)/G(O) subunit gamma-5 [K04542]
- GNG7 (142035345): guanine nucleotide-binding protein G(I)/G(S)/G(O) subunit gamma-7 [K04543]
- GNG10 (142026722): guanine nucleotide-binding protein G(I)/G(S)/G(O) subunit gamma-10 [K04545]
- 142040964: guanine nucleotide-binding protein G(I)/G(S)/G(O) subunit gamma-11 [K04546]
- GNGT2 (142034695): guanine nucleotide-binding protein G(I)/G(S)/G(O) subunit gamma-T2 [K04549]
- GRM5 (142041375): metabotropic glutamate receptor 5 [K04604]
- GRM2 (142042932): metabotropic glutamate receptor 2 [K04605]
- GRM3 (142030532): metabotropic glutamate receptor 3 [K04606]
- GRM4 (142043765): metabotropic glutamate receptor 4 [K04607]
- GRM7 (142042525): metabotropic glutamate receptor 7 [K04609]
- GRM8 (142029840): metabotropic glutamate receptor 8 [K04610]
- GABBR1 (142026207): gamma-aminobutyric acid type B receptor [K04615]
- GABBR2 (142029425): gamma-aminobutyric acid type B receptor [K04615]
- GNAI1 (142029763): guanine nucleotide-binding protein G(i) subunit alpha [K04630]
- GNAI2 (142042591): guanine nucleotide-binding protein G(i) subunit alpha [K04630]
- GNAI3 (142043943): guanine nucleotide-binding protein G(i) subunit alpha [K04630]
- GNAS (142026808): guanine nucleotide-binding protein G(s) subunit alpha [K04632]
- GNAL (142028934): guanine nucleotide-binding protein G(olf) subunit alpha [K04633]
- 142027323: guanine nucleotide-binding protein G(q) subunit alpha [K04634]
- GNA11 (142035547): guanine nucleotide-binding protein subunit alpha-11 [K04635]
- CHRNA3 (142039188): nicotinic acetylcholine receptor alpha-3 [K04805]
- CHRNA4 (142027191): nicotinic acetylcholine receptor alpha-4 [K04806]
- CHRNA6 (142026848): nicotinic acetylcholine receptor alpha-6 [K04808]
- CHRNB2 (142037064): nicotinic acetylcholine receptor beta-2 [K04813]
- CHRNB4 (142038522): nicotinic acetylcholine receptor beta-4 [K04815]
- 142034261: 5-hydroxytryptamine receptor 3 [K04819]
- SLC6A2 (142036747): solute carrier family 6 (neurotransmitter transporter, noradrenalin) member 2 [K05035]
- SLC6A4 (142033117): solute carrier family 6 (neurotransmitter transporter, serotonin) member 4 [K05037]
- 142036418: solute carrier family 6 (neurotransmitter transporter, serotonin) member 4 [K05037]
- SLC6A9 (142036143): solute carrier family 6 (neurotransmitter transporter, glycine) member 5/9 [K05038]
- SLC6A5 (142039963): solute carrier family 6 (neurotransmitter transporter, glycine) member 5/9 [K05038]
- SLC6A11 (142042953): solute carrier family 6 (neurotransmitter transporter, GABA) member 11 [K05044]
- 142042253: solute carrier family 6 (neurotransmitter transporter, betaine/GABA) member 12 [K05045]
- 142042260: solute carrier family 6 (neurotransmitter transporter, GABA) member 13 [K05046]
- GABRA2 (142037213): gamma-aminobutyric acid receptor subunit alpha [K05175]
- GABRA4 (142037216): gamma-aminobutyric acid receptor subunit alpha [K05175]
- GABRA3 (142043410): gamma-aminobutyric acid receptor subunit alpha [K05175]
- GABRA1 (142044499): gamma-aminobutyric acid receptor subunit alpha [K05175]
- GABRA6 (142044500): gamma-aminobutyric acid receptor subunit alpha [K05175]
- GABRA5 (142044786): gamma-aminobutyric acid receptor subunit alpha [K05175]
- GABRB1 (142030009): gamma-aminobutyric acid receptor subunit beta [K05181]
- GABRB2 (142044365): gamma-aminobutyric acid receptor subunit beta [K05181]
- GABRB3 (142044785): gamma-aminobutyric acid receptor subunit beta [K05181]
- GABRD (142030822): gamma-aminobutyric acid receptor subunit delta [K05184]
- 142043167: gamma-aminobutyric acid receptor subunit epsilon [K05185]
- GABRG1 (142037206): gamma-aminobutyric acid receptor subunit gamma [K05186]
- GABRG2 (142044579): gamma-aminobutyric acid receptor subunit gamma [K05186]
- GABRG3 (142044589): gamma-aminobutyric acid receptor subunit gamma [K05186]
- 142030669: gamma-aminobutyric acid receptor subunit pi [K05189]
- GABRP (142044136): gamma-aminobutyric acid receptor subunit pi [K05189]
- GABRR3 (142033751): gamma-aminobutyric acid receptor subunit rho [K05190]
- 142039623: gamma-aminobutyric acid receptor subunit rho [K05190]
- GABRR2 (142039624): gamma-aminobutyric acid receptor subunit rho [K05190]
- 142043006: gamma-aminobutyric acid receptor subunit theta [K05192]
- GLRA1 (142044200): glycine receptor alpha-1 [K05193]
- GLRA3 (142037395): glycine receptor alpha-3 [K05195]
- GRIA1 (142044490): glutamate receptor 1 [K05197]
- GRIA2 (142028968): glutamate receptor 2 [K05198]
- GRIA3 (142043070): glutamate receptor 3 [K05199]
- GRIA4 (142041328): glutamate receptor 4 [K05200]
- GRIK1 (142033673): glutamate receptor, ionotropic kainate 1 [K05201]
- GRIK2 (142039769): glutamate receptor, ionotropic kainate 2 [K05202]
- GRIK3 (142040609): glutamate receptor, ionotropic kainate 3 [K05203]
- GRIK4 (142034198): glutamate receptor, ionotropic kainate 4 [K05204]
- GRIN1 (142044073): glutamate receptor ionotropic, NMDA 1 [K05208]
- GRIN2A (142045125): glutamate receptor ionotropic, NMDA 2A [K05209]
- GRIN2C (142038434): glutamate receptor ionotropic, NMDA 2C [K05211]
- GRIN2D (142028368): glutamate receptor ionotropic, NMDA 2D [K05212]
- GRIN3A (142027026): glutamate receptor ionotropic, NMDA 3A [K05213]
- GRIN3B (142035371): glutamate receptor ionotropic, NMDA 3B [K05214]
- P2RX3 (142040008): P2X purinoceptor 3 [K05217]
- 142040604: P2X purinoceptor 3 [K05217]
- 142037202: P2X purinoceptor 4 [K05218]
- P2RX5 (142033144): P2X purinoceptor 5 [K05219]
- P2RX6 (142037467): P2X purinoceptor 6 [K05221]
- POMC (142041147): proopiomelanocortin [K05228]
- AGRP (142036274): agouti related protein [K05231]
- TAC1 (142028632): tachykinin 1 [K05239]
- SLC1A2 (142032325): solute carrier family 1 (glial high affinity glutamate transporter), member 2 [K05613]
- SLC1A3 (142027519): solute carrier family 1 (glial high affinity glutamate transporter), member 3 [K05614]
- 142035799: solute carrier family 1 (high affinity glutamate/aspartate transporter), member 6 [K05617]
- SLC1A7 (142035238): solute carrier family 1 (glutamate transporter), member 7 [K05618]
- 142035778: solute carrier family 1 (glutamate transporter), member 7 [K05618]
- PLCB1 (142034356): phosphatidylinositol phospholipase C, beta [K05858; EC 3.1.4.11]
- PLCB4 (142034357): phosphatidylinositol phospholipase C, beta [K05858; EC 3.1.4.11]
- PLCB2 (142040506): phosphatidylinositol phospholipase C, beta [K05858; EC 3.1.4.11]
- PLCB3 (142045706): phosphatidylinositol phospholipase C, beta [K05858; EC 3.1.4.11]
- ADCY1 (142042326): adenylate cyclase 1 [K08041; EC 4.6.1.1]
- ADCY2 (142042503): adenylate cyclase 2 [K08042; EC 4.6.1.1]
- ADCY3 (142040731): adenylate cyclase 3 [K08043; EC 4.6.1.1]
- ADCY5 (142031408): adenylate cyclase 5 [K08045; EC 4.6.1.1]
- ADCY6 (142040986): adenylate cyclase 6 [K08046; EC 4.6.1.1]
- ADCY7 (142036717): adenylate cyclase 7 [K08047; EC 4.6.1.1]
- ADCY8 (142029314): adenylate cyclase 8 [K08048; EC 4.6.1.1]
- ADCY9 (142045574): adenylate cyclase 9 [K08049; EC 4.6.1.1]
- SLC18A2 (142030703): MFS transporter, DHA1 family, solute carrier family 18 (vesicular amine transporter), member A1/2 [K08155]
- SLC18A1 (142037632): MFS transporter, DHA1 family, solute carrier family 18 (vesicular amine transporter), member A1/2 [K08155]
- P2RY13 (142032528): P2Y purinoceptor 13 [K08388]
- SLC17A7 (142026315): MFS transporter, ACS family, solute carrier family 17 (sodium-dependent inorganic phosphate cotransporter), member 6/7/8 [K12302]
- SLC17A6 (142039960): MFS transporter, ACS family, solute carrier family 17 (sodium-dependent inorganic phosphate cotransporter), member 6/7/8 [K12302]
- SLC17A8 (142044856): MFS transporter, ACS family, solute carrier family 17 (sodium-dependent inorganic phosphate cotransporter), member 6/7/8 [K12302]
- 142041609: solute carrier family 5 (high affinity choline transporter), member 7 [K14387]
- SLC5A7 (142044716): solute carrier family 5 (high affinity choline transporter), member 7 [K14387]
- SLC18A3 (142030626): MFS transporter, DHA1 family, solute carrier family 18 (vesicular acetylcholine transporter), member A3 [K14636]
- SLC32A1 (142028701): solute carrier family 32 (vesicular inhibitory amino acid transporter) [K15015]
- 142034869: solute carrier family 32 (vesicular inhibitory amino acid transporter) [K15015]
- PDYN (142027506): proenkephalin B (prodynorphin) [K15840]
- PRKCB (142045152): protein kinase C beta type isoform X1 [K19662; EC 2.7.11.13]

Name of this pathway: Neuroactive ligand signaling - Buteo buteo (common buzzard)
KEGG pathway bbut04082
Class: Environmental Information Processing > Signaling molecules and interaction

Neuroactive ligand signaling is a process where receptors and ligands on the cell membrane initiate intracellular signaling pathways. It plays a crucial role in the development of various brain disorders.
